Organism: Desulfosarcina widdelii. Proteins placed by automatic annotation (unreviewed entries).

Other members. Genes: fixN (DSCW_46890, A0A5K7Z5J5)

Pathway: oxidative phosphorylation (energy metabolism) in Desulfosarcina widdelii.
